Organism: Gluconacetobacter takamatsuzukensis. Proteins placed by automatic annotation (unreviewed entries).

Sub-pathway: (R)-pantoate from 3-methyl-2-oxobutanoate
Step 1 of 2: 3-methyl-2-oxobutanoate hydroxymethyltransferase (EC 2.1.2.11). Genes: panB (HLH27_16005, A0A7W4KGE9)
  (6R)-5,10-methylene-5,6,7,8-tetrahydrofolate + 3-methyl-2-oxobutanoate + H2O = 2-dehydropantoate + (6S)-5,6,7,8-tetrahydrofolate [RHEA:11824]
Step 2 of 2: 2-dehydropantoate 2-reductase (EC 1.1.1.169). Genes: HLH27_00045 (A0A7W4KAQ1)
  (R)-pantoate + NADP(+) = 2-dehydropantoate + NADPH + H(+) [RHEA:16233]

Sub-pathway: (R)-pantothenate from (R)-pantoate and beta-alanine
Step 1 of 1: pantoate--beta-alanine ligase (AMP-forming) (EC 6.3.2.1). Genes: panC (HLH27_12645, A0A7W4PTD0)
  (R)-pantoate + beta-alanine + ATP = (R)-pantothenate + AMP + diphosphate + H(+) [RHEA:10912]

Pathway: (R)-pantothenate biosynthesis (cofactor biosynthesis) in Gluconacetobacter takamatsuzukensis.
